Pantothenate/CoA biosynthesis in Coriobacterium glomerans PW2

Genome GCF_000195315.1 (Actinomycetota); 6 of 13 orthologous groups present.

- PanB, Ketopantoate hydroxymethyltransferase (COG0413; EC 2.1.2.11): CORGL_RS04305 (WP_013708701.1, 275 aa)
  (6R)-5,10-methylene-5,6,7,8-tetrahydrofolate + 3-methyl-2-oxobutanoate + H2O = 2-dehydropantoate + (6S)-5,6,7,8-tetrahydrofolate
- PanD, Aspartate 1-decarboxylase (COG0853; EC 4.1.1.11): CORGL_RS04315 (WP_013708703.1, 127 aa)
  L-aspartate + H(+) = beta-alanine + CO2
- PanC, Pantothenate synthetase (pantoate--beta-alanine ligase, AMP-forming) (COG0414; EC 6.3.2.1): CORGL_RS04310 (WP_013708702.1, 284 aa)
  (R)-pantoate + beta-alanine + ATP = (R)-pantothenate + AMP + diphosphate + H(+)
- CoaBC, Phosphopantothenoylcysteine synthetase (COG0452; EC 4.1.1.36;EC 6.3.2.5): CORGL_RS04680 (WP_013708770.1, 435 aa)
  N-[(R)-4-phosphopantothenoyl]-L-cysteine + H(+) = (R)-4'-phosphopantetheine + CO2; (R)-4'-phosphopantothenate + L-cysteine + CTP = N-[(R)-4-phosphopantothenoyl]-L-cysteine + CMP + diphosphate + H(+)
- CoaD, Phosphopantetheine adenylyltransferase (COG0669; EC 2.7.7.3): CORGL_RS05400 (WP_013708909.1, 165 aa)
  (R)-4'-phosphopantetheine + ATP + H(+) = 3'-dephospho-CoA + diphosphate
- CoaE, Dephospho-CoA kinase (COG0237; EC 2.7.1.24): CORGL_RS03165 (WP_013708474.1, 209 aa)
  3'-dephospho-CoA + ATP = ADP + CoA + H(+)
Not found in this genome: PanE (COG1893), GadA (COG0076), aPPS (COG1701), CoaA (COG1072), PanK (COG5146), PoK (COG1829), CAB4 (COG1019)
